Organism: Liberibacter crescens BT-1, genome GCF_000325745.1 (Alphaproteobacteria); 5 of 8 orthologous groups of one pathway present.

- Zwf, Glucose-6-phosphate dehydrogenase (COG0364; EC 1.1.1.49): B488_RS01925 (WP_015272812.1, 491 aa)
- Pgl, 6-phosphogluconolactonase (COG0363; EC 3.1.1.31): B488_RS01920 (WP_041771011.1, 234 aa)
- Rpe, Ribulose-5-phosphate 3-epimerase (COG0036; EC 5.1.3.1): B488_RS02600 (WP_015272956.1, 224 aa)
- RpiA, Ribose 5-phosphate isomerase A (COG0120; EC 5.3.1.6): B488_RS03570 (WP_041770684.1, 231 aa)
- TalB, Transaldolase (COG0176; EC 2.2.1.2): B488_RS04600 (WP_015273376.1, 317 aa)
Not found in this genome: Gnd (COG0362), RpiB (COG0698), TktA (COG0021)

Pathway or system: Pentose phosphate pathway.
